One subsystem of Gut microbiome atlas model msp_1199, a genome-scale metabolic model of unclassified Clostridiales 5 (metagenomic species pangenome msp_1199): 4 reactions.
The model file names no subsystems; reactions are grouped by the subsystem or pathway that their identifiers have in BiGG, VMH, KEGG or MetaCyc, so a group may be only a fragment of its pathway.

reaction | equation | compartment | EC | gene rule | PMID
UDPglucose:NAD+ oxidoreductase | H2O + 2 NAD + UDP-glucose -> 2 NADH + 3 H+ + UDPglucuronate | cytosol | 1.1.1.22 | - | -
ATP:D-xylulose 5-phosphotransferase | ATP + D-Lyxulose -> ADP + D-Xylulose5-phosphate | cytosol | 2.7.1.17 | - | -
rxn05122 | H2O + Digalacturonate -> 2 D-Galacturonate | cytosol | 3.2.1.67 | - | -
beta-D-Glucuronoside glucuronosohydrolase | H2O + Glucuronide -> Alcohol + Glucuronate | cytosol | 3.2.1.31 | - | -

Subsystem: Pentose and glucuronate interconversions